# Cysteine and methionine metabolism - Streptomyces griseoviridis
KEGG pathway sgd00270
Organism: Streptomyces griseoviridis (Prokaryotes > Bacteria > Actinomycetota > Streptomyces)
The steps and any description are KEGG's general ones. This genome's genes are matched to them by orthology.
Class: Metabolism > Amino acid metabolism

Cysteine and methionine are sulfur-containing amino acids. Cysteine is synthesized from serine through different pathways in different organism groups. In bacteria and plants, cysteine is converted from serine (via acetylserine) by transfer of hydrogen sulfide. In animals, methionine-derived homocysteine is used as sulfur source and its condensation product with serine (cystathionine) is converted to cysteine. Cysteine is metabolized to pyruvate in multiple routes. Methionine is an essential amino acid, which animals cannot synthesize. In bacteria and plants, methionine is synthesized from aspartate. S-Adenosylmethionine (SAM), synthesized from methionine and ATP, is a methyl group donor in many important transfer reactions including DNA methylation for regulation of gene expression. SAM may also be used to regenerate methionine in the methionine salvage pathway.

## Methionine degradation (module M00035, complete in this genome)
(1) L-Methionine => S-Adenosyl-L-methionine. Orthophosphate + Diphosphate + S-Adenosyl-L-methionine <=> ATP + L-Methionine + H2O (R00177, EC 2.5.1.6). Catalysed by S-adenosylmethionine synthetase: ELQ87_32415.
(2) S-Adenosyl-L-methionine => S-Adenosyl-L-homocysteine. S-Adenosyl-L-methionine + DNA cytosine <=> S-Adenosyl-L-homocysteine + 5-Methylcytosine in DNA (R04858, EC 2.1.1.37). Catalysed by DNA (cytosine-5)-methyltransferase 1: ELQ87_09605, ELQ87_25215.
(3) S-Adenosyl-L-homocysteine => L-Homocysteine. S-Adenosyl-L-homocysteine + H2O <=> Adenosine + L-Homocysteine (R00192, EC 3.13.2.1). Catalysed by adenosylhomocysteinase: ELQ87_23395.
(4) L-Serine + L-Homocysteine => L-Cystathionine. L-Serine + L-Homocysteine <=> L-Cystathionine + H2O (R01290, EC 4.2.1.22). Catalysed by cystathionine beta-synthase: ELQ87_23065.

## Cysteine biosynthesis, serine => cysteine (module M00021, complete in this genome)
(1) L-Serine <=> O-Acetyl-L-serine. L-Serine + Acetyl-CoA <=> O-Acetyl-L-serine + CoA (R00586, EC 2.3.1.30). Catalysed by serine O-acetyltransferase: ELQ87_00595.
(2) O-Acetyl-L-serine + Hydrogen sulfide => L-Cysteine. O-Acetyl-L-serine + Hydrogen sulfide <=> L-Cysteine + Acetate (R00897, EC 2.5.1.47). Catalysed by cysteine synthase: ELQ87_00600, ELQ87_19130.

## Methionine biosynthesis, aspartate => homoserine => methionine (module M00017, partly present)
(1) L-Aspartate => 4-Phospho-L-aspartate. ATP + L-Aspartate <=> ADP + 4-Phospho-L-aspartate (R00480, EC 2.7.2.4). Catalysed by aspartate kinase: ELQ87_17985.
(2) 4-Phospho-L-aspartate => L-Aspartate 4-semialdehyde. L-Aspartate 4-semialdehyde + Orthophosphate + NADP+ <=> 4-Phospho-L-aspartate + NADPH + H+ (R02291, EC 1.2.1.11). Catalysed by aspartate-semialdehyde dehydrogenase: ELQ87_17980, ELQ87_26045.
(3) L-Aspartate 4-semialdehyde <=> L-Homoserine. L-Homoserine + NAD+ <=> L-Aspartate 4-semialdehyde + NADH + H+ (R01773, EC 1.1.1.3). Catalysed by homoserine dehydrogenase: ELQ87_01270, ELQ87_12865. Alternatively: L-Homoserine + NADP+ <=> L-Aspartate 4-semialdehyde + NADPH + H+ (R01775, EC 1.1.1.3). Catalysed by homoserine dehydrogenase: ELQ87_01270, ELQ87_12865.
(4) L-Homoserine <=> O-Succinyl-L-homoserine. Succinyl-CoA + L-Homoserine <=> CoA + O-Succinyl-L-homoserine (R01777, EC 2.3.1.46). Catalysed by homoserine O-acetyltransferase/O-succinyltransferase: ELQ87_01180.
(5) O-Succinyl-L-homoserine => L-Cystathionine. O-Succinyl-L-homoserine + L-Cysteine <=> L-Cystathionine + Succinate (R03260, EC 2.5.1.48). Catalysed by cystathionine gamma-synthase: ELQ87_14530.
(6) From the product of step 3: L-Homoserine => O-Phospho-L-homoserine. ATP + L-Homoserine <=> ADP + O-Phospho-L-homoserine (R01771, EC 2.7.1.39). Catalysed by homoserine kinase: ELQ87_12855.
(7) O-Phospho-L-homoserine => L-Cystathionine. Reaction R13363. No gene is listed for this step.
(8) L-Cystathionine => L-Homocysteine. Reaction R01286. No gene is listed for this step.
(9) L-Homocysteine => L-Methionine. 5-Methyltetrahydrofolate + L-Homocysteine <=> Tetrahydrofolate + L-Methionine (R00946, EC 2.1.1.13). Catalysed by 5-methyltetrahydrofolate--homocysteine methyltransferase: metH (ELQ87_31435). Alternatively: 5-Methyltetrahydropteroyltri-L-glutamate + L-Homocysteine <=> Tetrahydropteroyltri-L-glutamate + L-Methionine (R04405, EC 2.1.1.14). Catalysed by 5-methyltetrahydropteroyltriglutamate--homocysteine methyltransferase: ELQ87_02215.

## Methionine salvage pathway (module M00034, partly present)
(1) L-Methionine => S-Adenosyl-L-methionine. Reaction R00177 (ELQ87_32415), as in step 1 of module M00035.
(2) S-Adenosyl-L-methionine => S-Adenosylmethioninamine. Reaction R00178. No gene is listed for this step.
(3) S-Adenosylmethioninamine => 5'-Methylthioadenosine. S-Adenosylmethioninamine + Putrescine <=> 5'-Methylthioadenosine + Spermidine (R01920, EC 2.5.1.16). Catalysed by spermidine synthase: ELQ87_18170.
(4) 5'-Methylthioadenosine => 5-Methylthio-D-ribose. Reaction R01401. No gene is listed for this step.
(5) 5-Methylthio-D-ribose => S-Methyl-5-thio-D-ribose 1-phosphate. Reaction R04143. No gene is listed for this step.
Alternative to steps 4-5: 5'-Methylthioadenosine => S-Methyl-5-thio-D-ribose 1-phosphate. 5'-Methylthioadenosine + Orthophosphate <=> Adenine + S-Methyl-5-thio-D-ribose 1-phosphate (R01402, EC 2.4.2.28). Catalysed by 5'-methylthioadenosine phosphorylase: ELQ87_22510; purine-nucleoside/S-methyl-5'-thioadenosine phosphorylase / adenosine deaminase: pgeF (ELQ87_28910).
(6) S-Methyl-5-thio-D-ribose 1-phosphate <=> S-Methyl-5-thio-D-ribulose 1-phosphate (R04420, EC 5.3.1.23). Catalysed by methylthioribose-1-phosphate isomerase: mtnA (ELQ87_23460), mtnA (ELQ87_31390).
(7) S-Methyl-5-thio-D-ribulose 1-phosphate => 2,3-Diketo-5-methylthiopentyl-1-phosphate. S-Methyl-5-thio-D-ribulose 1-phosphate <=> 2,3-Diketo-5-methylthiopentyl-1-phosphate + H2O (R07392, EC 4.2.1.109). Catalysed by methylthioribulose-1-phosphate dehydratase: mtnB (ELQ87_31395).
(8) 2,3-Diketo-5-methylthiopentyl-1-phosphate => 2-Hydroxy-3-keto-5-methylthiopentenyl-1-phosphate. Reaction R07393. No gene is listed for this step.
(9) 2-Hydroxy-3-keto-5-methylthiopentenyl-1-phosphate => 1,2-Dihydroxy-5-(methylthio)pent-1-en-3-one. Reaction R07394. No gene is listed for this step.
Alternative to steps 8-9: 2,3-Diketo-5-methylthiopentyl-1-phosphate => 1,2-Dihydroxy-5-(methylthio)pent-1-en-3-one. 2,3-Diketo-5-methylthiopentyl-1-phosphate + H2O <=> 1,2-Dihydroxy-5-(methylthio)pent-1-en-3-one + Orthophosphate (R07395, EC 3.1.3.77). Catalysed by enolase-phosphatase E1: mtnC (ELQ87_31400).
(10) 1,2-Dihydroxy-5-(methylthio)pent-1-en-3-one => 4-Methylthio-2-oxobutanoic acid. 1,2-Dihydroxy-5-(methylthio)pent-1-en-3-one + Oxygen <=> 4-Methylthio-2-oxobutanoic acid + Formate (R07364, EC 1.13.11.54). Catalysed by 1,2-dihydroxy-3-keto-5-methylthiopentene dioxygenase: ELQ87_31405.
(11) 4-Methylthio-2-oxobutanoic acid => L-Methionine. Reaction R07396 or R12507. No gene is listed for this step.

## Further reactions
L-Cystathionine <=> L-Cysteine. L-Cystathionine + H2O <=> L-Cysteine + Ammonia + 2-Oxobutanoate (R01001, EC 4.4.1.1). Catalysed by cystathionine gamma-lyase: ELQ87_19500.
Methanethiol => L-Methionine. O-Acetyl-L-homoserine + Methanethiol <=> L-Methionine + Acetate (R00651, EC 2.5.1.49). Catalysed by O-acetylhomoserine (thiol)-lyase: ELQ87_01170.
5'-Methylthioadenosine => 5'-S-Methyl-5'-thioinosine. 5'-Methylthioadenosine + H2O <=> 5'-S-Methyl-5'-thioinosine + Ammonia (R09660, EC 3.5.4.31). Catalysed by 5-methylthioadenosine/S-adenosylhomocysteine deaminase: ELQ87_31360.
1,2-Dihydroxy-5-(methylthio)pent-1-en-3-one => 3-(Methylthio)propanoate. 1,2-Dihydroxy-5-(methylthio)pent-1-en-3-one + Oxygen <=> 3-(Methylthio)propanoate + Formate + CO (R07363, EC 1.13.11.53). Catalysed by 1,2-dihydroxy-3-keto-5-methylthiopentene dioxygenase: ELQ87_31405.
L-Homocysteine => L-Methionine. S-Methyl-L-methionine + L-Homocysteine <=> 2 L-Methionine (R11063, EC 2.1.1.10). Catalysed by homocysteine S-methyltransferase: ELQ87_08495.
S-Inosyl-L-homocysteine => S-Adenosyl-L-homocysteine. S-Adenosyl-L-homocysteine + H2O <=> S-Inosyl-L-homocysteine + Ammonia (R00193, EC 3.5.4.28). Catalysed by 5-methylthioadenosine/S-adenosylhomocysteine deaminase: ELQ87_31360.
L-Homoserine => O-Acetyl-L-homoserine. Acetyl-CoA + L-Homoserine <=> CoA + O-Acetyl-L-homoserine (R01776, EC 2.3.1.31). Catalysed by homoserine O-acetyltransferase/O-succinyltransferase: ELQ87_01180.
O-Acetyl-L-homoserine => L-Homocysteine. O-Acetyl-L-homoserine + Hydrogen sulfide <=> L-Homocysteine + Acetate (R01287, EC 2.5.1.49). Catalysed by O-acetylhomoserine (thiol)-lyase: ELQ87_01170.
O-Acetyl-L-homoserine => L-Homocysteine. O-Acetyl-L-homoserine + Thiosulfate + Thioredoxin + H+ <=> L-Homocysteine + Sulfite + Thioredoxin disulfide + Acetate (R02026). Catalysed by cystathionine gamma-synthase: ELQ87_14530; O-acetylhomoserine (thiol)-lyase: ELQ87_01170.
O-Acetyl-L-homoserine => L-Cystathionine. O-Acetyl-L-homoserine + L-Cysteine <=> L-Cystathionine + Acetate (R03217, EC 2.5.1.48). Catalysed by cystathionine gamma-synthase: ELQ87_14530.
O-Succinyl-L-homoserine => 2-Oxobutanoate. O-Succinyl-L-homoserine + H2O <=> 2-Oxobutanoate + Succinate + Ammonia (R00999, EC 2.5.1.48). Catalysed by cystathionine gamma-synthase: ELQ87_14530.
2-Oxobutanoate <=> (S)-2-Aminobutanoate. (S)-2-Aminobutanoate + 2-Oxoglutarate <=> 2-Oxobutanoate + L-Glutamate (R10991, EC 2.6.1.42). Catalysed by branched-chain amino acid aminotransferase: ELQ87_11955, ELQ87_32040, ELQ87_39235.
(S)-2-Aminobutanoate => gamma-L-Glutamyl-L-2-aminobutyrate. ATP + L-Glutamate + (S)-2-Aminobutanoate <=> ADP + Orthophosphate + gamma-L-Glutamyl-L-2-aminobutyrate (R10993, EC 6.3.2.2). Catalysed by glutamate---cysteine ligase: egtA (ELQ87_04125).
O-Succinyl-L-homoserine => L-Homocysteine. O-Succinyl-L-homoserine + Hydrogen sulfide <=> L-Homocysteine + Succinate (R01288, EC 2.5.1.48). Catalysed by cystathionine gamma-synthase: ELQ87_14530.
L-Cysteine <=> Pyruvate. L-Cysteine + H2O <=> Hydrogen sulfide + Pyruvate + Ammonia (R00782, EC 4.4.1.1, 4.4.1.28). Catalysed by cystathionine gamma-lyase: ELQ87_19500; L-cysteine desulfidase: ELQ87_35835.
3-Sulfino-L-alanine => 3-Sulfinylpyruvate. 3-Sulfino-L-alanine + 2-Oxoglutarate <=> 3-Sulfinylpyruvate + L-Glutamate (R02619, EC 2.6.1.1). Catalysed by aspartate aminotransferase: ELQ87_16050.
Mercaptopyruvate => Pyruvate. Mercaptopyruvate + Thioredoxin <=> Hydrogen sulfide + Pyruvate + Thioredoxin disulfide (R03105, EC 2.8.1.2). Catalysed by thiosulfate/3-mercaptopyruvate sulfurtransferase: ELQ87_10485, ELQ87_20650, ELQ87_38890, ELQ87_38935.
L-Cysteine <=> Mercaptopyruvate. L-Cysteine + 2-Oxoglutarate <=> Mercaptopyruvate + Glutamate (R00896, EC 2.6.1.1). Catalysed by aspartate aminotransferase: ELQ87_16050.
L-Cysteate <=> 3-Sulfopyruvate. L-Cysteate + 2-Oxoglutarate <=> 3-Sulfopyruvate + L-Glutamate (R02433, EC 2.6.1.1). Catalysed by aspartate aminotransferase: ELQ87_16050.
L-Cystine => Thiocysteine. L-Cystine + H2O <=> Pyruvate + Ammonia + Thiocysteine (R02408, EC 4.4.1.1). Catalysed by cystathionine gamma-lyase: ELQ87_19500.
L-Serine => Dehydroalanine. L-Serine <=> Dehydroalanine + H2O (R00590, EC 4.3.1.17). Catalysed by L-serine dehydratase: ELQ87_12225.
O-Phospho-L-serine <=> 3-Phosphonooxypyruvate. O-Phospho-L-serine + 2-Oxoglutarate <=> 3-Phosphonooxypyruvate + L-Glutamate (R04173, EC 2.6.1.52). Catalysed by phosphoserine aminotransferase: serC (ELQ87_21680).
3-Phosphonooxypyruvate <=> 3-Phospho-D-glycerate. 3-Phospho-D-glycerate + NAD+ <=> 3-Phosphonooxypyruvate + NADH + H+ (R01513, EC 1.1.1.95). Catalysed by D-3-phosphoglycerate dehydrogenase / 2-oxoglutarate reductase: ELQ87_11990, ELQ87_26130, ELQ87_36100.
O-Phospho-L-serine => L-Cysteine. O-Phospho-L-serine + Hydrogen sulfide <=> L-Cysteine + Orthophosphate (R07274, EC 2.5.1.47). Catalysed by cysteine synthase: ELQ87_00600, ELQ87_19130.
1-Aminocyclopropane-1-carboxylate => 2-Oxobutanoate. 1-Aminocyclopropane-1-carboxylate + H2O <=> 2-Oxobutanoate + Ammonia (R00997, EC 3.5.99.7). Catalysed by 1-aminocyclopropane-1-carboxylate deaminase: ELQ87_29955.
(2R)-3-Sulfolactate <=> 3-Sulfopyruvate. (2R)-3-Sulfolactate + NAD+ <=> 3-Sulfopyruvate + NADH + H+ (R07136, EC 1.1.1.37). Catalysed by malate dehydrogenase: ELQ87_15340.

## Modules complete in this genome
Cysteine biosynthesis, serine => cysteine (M00021)
Methionine degradation (M00035)
Cysteine biosynthesis, homocysteine + serine => cysteine (M00338)
